Organism: Adineta ricciae. Proteins placed by automatic annotation (unreviewed entries).

Member: sulfate adenylyltransferase (EC 2.7.7.4). Genes: XAT740_LOCUS28898 (A0A815DJB3), XAT740_LOCUS28987 (A0A815DW26)
  sulfate + ATP + H(+) = adenosine 5'-phosphosulfate + diphosphate [RHEA:18133]

Pathway: sulfate assimilation (sulfur metabolism) in Adineta ricciae.
